Organism: Sphingomonas mucosissima. Proteins placed by automatic annotation (unreviewed entries).

Sub-pathway: (S)-dihydroorotate from bicarbonate
Step 1 of 3: carbamoyl-phosphate synthase (glutamine-hydrolyzing) (EC 6.3.5.5); glutaminase (EC 3.5.1.2). Genes: carA (SPMU_04350, A0A245ZQU6)
  hydrogencarbonate + L-glutamine + 2 ATP + H2O = carbamoyl phosphate + L-glutamate + 2 ADP + phosphate + 2 H(+) [RHEA:18633]
  L-glutamine + H2O = L-glutamate + NH4(+) [RHEA:15889]
Step 1 of 3: carbamoyl-phosphate synthase (glutamine-hydrolyzing) (EC 6.3.5.5); carbamoyl-phosphate synthase (ammonia) (EC 6.3.4.16). Genes: carB (SPMU_04370, A0A245ZQV8)
  hydrogencarbonate + L-glutamine + 2 ATP + H2O = carbamoyl phosphate + L-glutamate + 2 ADP + phosphate + 2 H(+) [RHEA:18633]
  hydrogencarbonate + NH4(+) + 2 ATP = carbamoyl phosphate + 2 ADP + phosphate + 2 H(+) [RHEA:18029]
Step 2 of 3: aspartate carbamoyltransferase (EC 2.1.3.2). Genes: pyrB (SPMU_11590, A0A245ZSW5)
  carbamoyl phosphate + L-aspartate = N-carbamoyl-L-aspartate + phosphate + H(+) [RHEA:20013]
Step 3 of 3: dihydroorotase (EC 3.5.2.3). Genes: pyrC_2 (SPMU_20880, A0A245ZIV4)
  (S)-dihydroorotate + H2O = N-carbamoyl-L-aspartate + H(+) [RHEA:24296]

Sub-pathway: orotate from (S)-dihydroorotate (quinone route)
Step 1 of 1: dihydroorotate dehydrogenase (quinone) (EC 1.3.5.2). Genes: pyrD (SPMU_12310, A0A245ZT08)
  (S)-dihydroorotate + a quinone = orotate + a quinol [RHEA:30187]

Sub-pathway: UMP from orotate
Step 1 of 2: orotate phosphoribosyltransferase (EC 2.4.2.10). Genes: pyrE (SPMU_26390, A0A245ZH91)
  orotidine 5'-phosphate + diphosphate = orotate + 5-phospho-alpha-D-ribose 1-diphosphate [RHEA:10380]
Step 2 of 2: orotidine-5'-phosphate decarboxylase (EC 4.1.1.23). Genes: pyrF (SPMU_09130, A0A245ZS66)
  orotidine 5'-phosphate + H(+) = UMP + CO2 [RHEA:11596]

Pathway: UMP biosynthesis via de novo pathway (pyrimidine metabolism) in Sphingomonas mucosissima.
